Organism: Glaucidium brasilianum. Proteins placed by automatic annotation (unreviewed entries).

Sub-pathway: N-acetyl-alpha-D-glucosamine 1-phosphate from alpha-D-glucosamine 6-phosphate (route I)
Step 1 of 2: glucosamine-phosphate N-acetyltransferase (EC 2.3.1.4). Genes: Gnpnat1 (GLABRA_R11585, A0A7L0S664)
  D-glucosamine 6-phosphate + acetyl-CoA = N-acetyl-D-glucosamine 6-phosphate + CoA + H(+) [RHEA:10292]
Step 2 of 2: phosphoacetylglucosamine mutase (EC 5.4.2.3). Genes: Pgm3 (GLABRA_R12146, A0A7L0R8Z6)
  N-acetyl-alpha-D-glucosamine 1-phosphate = N-acetyl-D-glucosamine 6-phosphate [RHEA:23804]

Sub-pathway: alpha-D-glucosamine 6-phosphate from D-fructose 6-phosphate
Step 1 of 1: glutamine--fructose-6-phosphate transaminase (isomerizing) (EC 2.6.1.16). Genes: Gfpt2 (GLABRA_R04630, A0A7L0RN66), Gfpt1 (GLABRA_R12394, A0A7L0S2I8)
  D-fructose 6-phosphate + L-glutamine = D-glucosamine 6-phosphate + L-glutamate [RHEA:13237]

Pathway: UDP-N-acetyl-alpha-D-glucosamine biosynthesis (nucleotide-sugar biosynthesis) in Glaucidium brasilianum.
